Organism: Aedoeadaptatus ivorii. Proteins placed by automatic annotation (unreviewed entries).

Member: acyl phosphate:glycerol-3-phosphate acyltransferase (EC 2.3.1.275). Genes: plsY (NCTC13079_00714, A0A448V164)
  an acyl phosphate + sn-glycerol 3-phosphate = a 1-acyl-sn-glycero-3-phosphate + phosphate [RHEA:34075]
Member: phosphate acyltransferase (EC 2.3.1.274). Genes: plsX (NCTC13079_00879, A0A3S5C2I0)
  a fatty acyl-[ACP] + phosphate = an acyl phosphate + holo-[ACP] [RHEA:42292]

Pathway: phospholipid metabolism (lipid metabolism) in Aedoeadaptatus ivorii.
